Polypeptide chain elongation in Ketogulonicigenium vulgare WSH-001

Class: Protein biosynthesis. Proteins placed by automatic annotation (unreviewed entries).

Other members. Genes: efp (KVU_1763, F9Y3I2), efp (KVU_1126, F9Y6U8)
